Fatty acid beta-oxidation in Knoellia koreensis

Class: Lipid metabolism. Proteins placed by automatic annotation (unreviewed entries).

Member: 3-hydroxyacyl-CoA dehydrogenase (EC 1.1.1.35). Genes: HJG52_03975 (A0A849HFZ3)
  a (3S)-3-hydroxyacyl-CoA + NAD(+) = a 3-oxoacyl-CoA + NADH + H(+) [RHEA:22432]
